Protein lipoylation via endogenous pathway in Starkeya nomas

Class: Protein modification. Proteins placed by automatic annotation (unreviewed entries).

Sub-pathway: protein N(6)-(lipoyl)lysine from octanoyl-[acyl-carrier-protein]
Step 1 of 2: lipoyl(octanoyl) transferase (EC 2.3.1.181). Genes: lipB (STARVERO_01568, A0A5S9NRD0)
  octanoyl-[ACP] + L-lysyl-[protein] = N(6)-octanoyl-L-lysyl-[protein] + holo-[ACP] + H(+) [RHEA:17665]
Step 2 of 2: lipoyl synthase (EC 2.8.1.8). Genes: lipA (STARVERO_01381, A0A5S9NNN1)
  [[Fe-S] cluster scaffold protein carrying a second [4Fe-4S](2+) cluster] + N(6)-octanoyl-L-lysyl-[protein] + 2 oxidized [2Fe-2S]-[ferredoxin] + 2 S-adenosyl-L-methionine + 4 H(+) = [[Fe-S] cluster scaffold protein] + N(6)-[(R)-dihydrolipoyl]-L-lysyl-[protein] + 4 Fe(3+) + 2 hydrogen sulfide + 2 5'-deoxyadenosine + 2 L-methionine + 2 reduced [2Fe-2S]-[ferredoxin] [RHEA:16585]
